Purine and Pyrimidine Biosynthesis in Psychrobacter urativorans R10 10B
Subsystem of EMBL GEMs Psychrobacter urativorans R10 10B, a genome-scale metabolic model of Psychrobacter urativorans R10 10B. It holds 22 reactions and 19 genes.
The model file names no subsystems; reactions are grouped by the subsystem or pathway that their identifiers have in BiGG, VMH, KEGG or MetaCyc, so a group may be only a fragment of its pathway.

- L-Aspartate + GTP + IMP → N6-(1,2-Dicarboxyethyl)-AMP + GDP + 2 H+ + Phosphate in the cytosol. Adenylosuccinate synthase (EC 6.3.4.4), encoded by WP_062533425.1.
- N6-(1,2-Dicarboxyethyl)-AMP ⇌ AMP + Fumarate in the cytosol. Adenylsuccinate lyase (EC 4.3.2.2), encoded by WP_062533104.1.
- (S)-2-[5-Amino-1-(5-phospho-D-ribosyl)imidazole-4-carboxamido]succinate ⇌ 5-Amino-1-(5-Phospho-D-ribosyl)imidazole-4-carboxamide + Fumarate in the cytosol. Adenylosuccinate lyase (EC 4.3.2.2), encoded by WP_062533104.1.
- 10-Formyltetrahydrofolate + 5-Amino-1-(5-Phospho-D-ribosyl)imidazole-4-carboxamide ⇌ 5-Formamido-1-(5-phospho-D-ribosyl)imidazole-4-carboxamide + 5,6,7,8-Tetrahydrofolate in the cytosol. Phosphoribosylaminoimidazolecarboxamide formyltransferase (EC 2.1.2.3), encoded by WP_062535956.1.
- H2O + IMP ⇌ 5-Formamido-1-(5-phospho-D-ribosyl)imidazole-4-carboxamide in the cytosol. IMP cyclohydrolase (EC 3.5.4.10), encoded by WP_062535956.1.
- 10-Formyltetrahydrofolate + N1-(5-Phospho-D-ribosyl)glycinamide ⇌ N2-Formyl-N1-(5-phospho-D-ribosyl)glycinamide + H+ + 5,6,7,8-Tetrahydrofolate in the cytosol. Phosphoribosylglycinamide formyltransferase (EC 2.1.2.2), encoded by WP_062535508.1.
- ATP + N2-Formyl-N1-(5-phospho-D-ribosyl)glycinamide + L-Glutamine + H2O → ADP + 2-(Formamido)-N1-(5-phospho-D-ribosyl)acetamidine + L-Glutamate + H+ + Phosphate in the cytosol. Phosphoribosylformylglycinamidine synthase (EC 6.3.5.3), encoded by WP_062534718.1.
- ATP + 2-(Formamido)-N1-(5-phospho-D-ribosyl)acetamidine → ADP + 5-amino-1-(5-phospho-D-ribosyl)imidazole + 2 H+ + Phosphate in the cytosol. Phosphoribosylaminoimidazole synthase (EC 6.3.3.1), encoded by WP_062535510.1.
- L-Aspartate + Carbamoyl phosphate → N-Carbamoyl-L-aspartate + H+ + Phosphate in the cytosol. Aspartate carbamoyltransferase (EC 2.1.3.2), encoded by WP_062533638.1.
- (S)-Dihydroorotate + H2O ⇌ N-Carbamoyl-L-aspartate + H+ in the cytosol. Dihydroorotase (EC 3.5.2.3), encoded by WP_062536434.1 or WP_062536711.1.
- ATP + L-Glutamine + H2O + UTP → ADP + CTP + L-Glutamate + 2 H+ + Phosphate in the cytosol. CTP synthase (glutamine) (EC 6.3.4.2), encoded by WP_062535478.1.
- (S)-Dihydroorotate + Ubiquinone-8 → Orotate + Ubiquinol-8 in the cytosol. Dihydoorotic acid dehydrogenase (quinone8), encoded by WP_062533387.1.
- Orotidine 5'-phosphate + Diphosphate ⇌ Orotate + 5-Phospho-alpha-D-ribose 1-diphosphate in the cytosol. Orotate phosphoribosyltransferase (EC 2.4.2.10), encoded by WP_062533748.1.
- L-Glutamine + H2O + 5-Phospho-alpha-D-ribose 1-diphosphate → L-Glutamate + Diphosphate + 5-Phospho-beta-D-ribosylamine in the cytosol. Glutamine phosphoribosyldiphosphate amidotransferase (EC 2.4.2.14), encoded by WP_062533385.1.
- ATP + Glycine + 5-Phospho-beta-D-ribosylamine ⇌ ADP + N1-(5-Phospho-D-ribosyl)glycinamide + H+ + Phosphate in the cytosol. Phosphoribosylglycinamide synthase (EC 6.3.4.13), encoded by WP_062536366.1.
- (S)-Dihydroorotate + Menaquinone 8 → Menaquinol 8 + Orotate in the cytosol. Dihydroorotic acid (menaquinone-8), encoded by WP_062533387.1.
- (S)-Dihydroorotate + O2 → Hydrogen peroxide + Orotate in the cytosol. Dihydoorotic acid dehydrogenase  irreversible (EC 1.3.99.11), encoded by WP_062533387.1.
- H2O + IMP + NAD+ → H+ + NADH + Xanthosine 5'-phosphate in the cytosol. IMP dehydrogenase (EC 1.1.1.205), encoded by WP_062536242.1.
- ATP + Ammonium + Xanthosine 5'-phosphate → AMP + GMP + 2 H+ + Diphosphate in the cytosol. GMP synthase (EC 6.3.5.2), encoded by WP_062533294.1.
- ATP + L-Glutamine + H2O + Xanthosine 5'-phosphate → AMP + L-Glutamate + GMP + 2 H+ + Diphosphate in the cytosol. GMP synthase (EC 6.3.5.2), encoded by WP_062533294.1 or WP_062534361.1.
- H+ + Orotidine 5'-phosphate → CO2 + UMP in the cytosol. Orotidine-5'-phosphate decarboxylase (EC 4.1.1.23), encoded by WP_062535918.1.
- 5-amino-1-(5-phospho-D-ribosyl)imidazole-4-carboxylate + L-Aspartate + ATP → (S)-2-[5-Amino-1-(5-phospho-D-ribosyl)imidazole-4-carboxamido]succinate + ADP + H+ + Phosphate in the cytosol. Phosphoribosylaminoimidazolesuccinocarboxamide synthase (EC 6.3.2.6), encoded by WP_062534626.1.